MapMan bin: RNA processing > pre-mRNA splicing > spliceosome-associated non-snRNP factor activities > splicing factor (SLU7)
Species: Malus domestica
Database: MapMan bin assignment (PLAZA 5.0)
Identifier: 16.2.6.9
Parent bin: RNA processing > pre-mRNA splicing > spliceosome-associated non-snRNP factor activities

Genes assigned to this bin (4):
- MD13G1214100
- MD05G1197300
- MD16G1219100
- MD10G1184000
